A KEGG organism pathway
Organism: Atrimonas thermophila (Prokaryotes > Bacteria > Atribacterota > Atrimonas)
Projected from a reference pathway through KEGG orthologs, so not all of it need apply to this organism.

## Reactions
- L-Aspartate => 4-Phospho-L-aspartate. ATP + L-Aspartate <=> ADP + 4-Phospho-L-aspartate (R00480, EC 2.7.2.4). Catalysed by aspartate kinase: M15_09030, dapG (M15_11940).
- Pyruvate + L-Aspartate 4-semialdehyde => (2S,4S)-4-Hydroxy-2,3,4,5-tetrahydrodipicolinate. L-Aspartate 4-semialdehyde + Pyruvate <=> (2S,4S)-4-Hydroxy-2,3,4,5-tetrahydrodipicolinate + H2O (R10147, EC 4.3.3.7). Catalysed by 4-hydroxy-tetrahydrodipicolinate synthase: dapA_1 (M15_05700), dapA_2 (M15_11930), M15_13000, M15_13150, hpaI (M15_06540).
- (2S,4S)-4-Hydroxy-2,3,4,5-tetrahydrodipicolinate => 2,3,4,5-Tetrahydrodipicolinate. 2,3,4,5-Tetrahydrodipicolinate + NAD+ + H2O <=> (2S,4S)-4-Hydroxy-2,3,4,5-tetrahydrodipicolinate + NADH + H+ (R04198, EC 1.17.1.8). Catalysed by 4-hydroxy-tetrahydrodipicolinate reductase: dapB (M15_11970).
- (2S,4S)-4-Hydroxy-2,3,4,5-tetrahydrodipicolinate => 2,3,4,5-Tetrahydrodipicolinate. 2,3,4,5-Tetrahydrodipicolinate + NADP+ + H2O <=> (2S,4S)-4-Hydroxy-2,3,4,5-tetrahydrodipicolinate + NADPH + H+ (R04199, EC 1.17.1.8). Catalysed by 4-hydroxy-tetrahydrodipicolinate reductase: dapB.

## Other genes on the map
- M15_09020: aspartate-semialdehyde dehydrogenase [K00133; EC 1.2.1.11]

Name of this pathway: Monobactam biosynthesis - Atrimonas thermophila
KEGG pathway atho00261
Class: Metabolism > Biosynthesis of other secondary metabolites

Monobactams are beta-lactam antibiotics containing a monocyclic beta-lactam nucleus, which is structurally different from penicillin and cephalosporin core structures with another fused ring. This diagram shows biosynthesis of nocardicin A, a naturally occurring monobactam, via the pentapeptide formed by condensation of L-4-hydroxyphenylglycine (L-pHPG), L-arginine and L-serine. Other naturally occurring monobactams are also shown but the biosynthetic pathway is not yet fully characterized. Sulfazecin and other 3-aminomonobactamic acid derivatives are derived from serine or threonine, and tabtoxinine-beta-lactam is a phytotoxin. Aztreonam, a synthetic monobactam originally isolated as SQ 26,180 from Chromobacterium violaceum, is the first clinically used monobactam.
